Urate degradation in Paraburkholderia susongensis

Class: Purine metabolism. Proteins placed by automatic annotation (unreviewed entries).

Sub-pathway: (S)-allantoin from urate
Step 3 of 3: 2-oxo-4-hydroxy-4-carboxy-5-ureidoimidazoline decarboxylase (EC 4.1.1.97). Genes: SAMN06265784_10199 (A0A1X7HWZ5)
  5-hydroxy-2-oxo-4-ureido-2,5-dihydro-1H-imidazole-5-carboxylate + H(+) = (S)-allantoin + CO2 [RHEA:26301]
